Pathway: Tryptophan metabolism - Enterococcus sp. SB12
KEGG pathway enq00380
Organism: Enterococcus sp. SB12 (Prokaryotes > Bacteria > Bacilli > Enterococcus)
Projected from a reference pathway through KEGG orthologs, so not all of it need apply to this organism.
Only part of this genome's gene assignments is listed here.
Class: Metabolism > Amino acid metabolism

## Reactions
* 2-Oxoadipate => Glutaryl-CoA. 2-Oxoadipate + CoA + NAD+ <=> Glutaryl-CoA + CO2 + NADH + H+ (R01933, EC 1.2.1.-). Catalysed by dihydrolipoyl dehydrogenase: lpdA (RBL01_007365).
